Organism: Petunia axillaris
Source: MapMan bin assignment (PLAZA 5.0)

Genes assigned to this bin (1):
- Peaxi162Scf00402g00084

MapMan bin: Multi-process regulation > calcium-dependent signalling > SnRK2-interacting calcium sensor activities > SRC2-clade calcium sensor
Identifier: 27.7.3.4
Parent bin: Multi-process regulation > calcium-dependent signalling > SnRK2-interacting calcium sensor activities
